Organism: Xenorhabdus koppenhoeferi. Proteins placed by automatic annotation (unreviewed entries).

Sub-pathway: sn-glycerol 3-phosphate from glycerol
Step 1 of 1: glycerol kinase (EC 2.7.1.30). Genes: glpK (SAMN05421784_13612, A0A1I7JNN9)
  glycerol + ATP = sn-glycerol 3-phosphate + ADP + H(+) [RHEA:21644]

Pathway: glycerol degradation via glycerol kinase pathway (polyol metabolism) in Xenorhabdus koppenhoeferi.
